Organism: Qipengyuania nanhaisediminis. Proteins placed by automatic annotation (unreviewed entries).

Sub-pathway: UDP from UMP (UMPK route)
Step 1 of 1: UMP kinase (EC 2.7.4.22). Genes: pyrH (SAMN04488060_2206, A0A1I5NZF0)
  UMP + ATP = UDP + ADP [RHEA:24400]

Sub-pathway: CTP from UDP
Step 2 of 2: CTP synthase (glutamine hydrolyzing) (EC 6.3.4.2). Genes: pyrG (SAMN04488060_1427, A0A1I5MKM9)
  UTP + L-glutamine + ATP + H2O = CTP + L-glutamate + ADP + phosphate + 2 H(+) [RHEA:26426]
  UTP + NH4(+) + ATP = CTP + ADP + phosphate + 2 H(+) [RHEA:16597]
  L-glutamine + H2O = L-glutamate + NH4(+) [RHEA:15889]

Pathway: CTP biosynthesis via de novo pathway (pyrimidine metabolism) in Qipengyuania nanhaisediminis.
